Cholesterol metabolism in Sinocyclocheilus grahami

Class: Steroid metabolism. Proteins placed by automatic annotation (unreviewed entries).

Member: glucosylceramidase (EC 3.2.1.45); galactosylceramidase (EC 3.2.1.46). Genes: LOC107596705 (A0A672LJD2)
  cholesteryl 3-beta-D-glucoside + H2O = cholesterol + D-glucose [RHEA:11956]
  1-(beta-D-galactosyl)-N-dodecanoylsphing-4-enine + cholesterol = cholesteryl 3-beta-D-galactoside + N-dodecanoylsphing-4-enine [RHEA:70255]
  a beta-D-galactosyl-(1<->1')-N-acylsphing-4-enine + cholesterol = cholesteryl 3-beta-D-galactoside + an N-acylsphing-4-enine [RHEA:70235]
  a beta-D-glucosyl-(1<->1')-N-acylsphing-4-enine + H2O = an N-acylsphing-4-enine + D-glucose [RHEA:13269]
  beta-D-glucosyl-N-(9Z-octadecenoyl)-sphing-4E-enine + cholesterol = N-(9Z-octadecenoyl)-sphing-4-enine + cholesteryl 3-beta-D-glucoside [RHEA:58324]
  a beta-D-glucosyl-(1<->1')-N-acylsphing-4-enine + cholesterol = cholesteryl 3-beta-D-glucoside + an N-acylsphing-4-enine [RHEA:58264]
  a beta-D-galactosyl-(1<->1')-N-acylsphing-4-enine + H2O = D-galactose + an N-acylsphing-4-enine [RHEA:14297]
  beta-D-xylosyl-(1<->1')-N-(9Z-octadecenoyl)-sphing-4-enine + cholesterol = cholesteryl 3-beta-D-xyloside + N-(9Z-octadecenoyl)-sphing-4-enine [RHEA:70251]
  beta-D-glucosyl-N-dodecanoylsphing-4-enine + cholesterol = N-dodecanoylsphing-4-enine + cholesteryl 3-beta-D-glucoside [RHEA:70307]
  beta-D-glucosyl-N-octanoylsphing-4E-enine + cholesterol = N-octanoylsphing-4-enine + cholesteryl 3-beta-D-glucoside [RHEA:70303]
  beta-D-glucosyl-(1<->1')-N-(15Z-tetracosenoyl)-sphing-4-enine + cholesterol = N-(15Z-tetracosenoyl)-sphing-4-enine + cholesteryl 3-beta-D-glucoside [RHEA:70315]
  beta-D-glucosyl-(1<->1)-N-octadecanoylsphing-4-enine + cholesterol = cholesteryl 3-beta-D-glucoside + N-octadecanoylsphing-4-enine [RHEA:70311]
  a beta-D-xylosyl-(1<->1')-N-acylsphing-4-enine + cholesterol = cholesteryl 3-beta-D-xyloside + an N-acylsphing-4-enine [RHEA:70239]
Member: glucosylceramidase (EC 3.2.1.45); galactosylceramidase (EC 3.2.1.46). Genes: dap3 (A0A672N9C7)
  a beta-D-glucosyl-(1<->1')-N-acylsphing-4-enine + H2O = an N-acylsphing-4-enine + D-glucose [RHEA:13269]
  a beta-D-galactosyl-(1<->1')-N-acylsphing-4-enine + H2O = D-galactose + an N-acylsphing-4-enine [RHEA:14297]
  a beta-D-glucosyl-(1<->1')-N-acylsphing-4-enine + cholesterol = cholesteryl 3-beta-D-glucoside + an N-acylsphing-4-enine [RHEA:58264]
  cholesteryl 3-beta-D-glucoside + H2O = cholesterol + D-glucose [RHEA:11956]
  1-(beta-D-galactosyl)-N-dodecanoylsphing-4-enine + cholesterol = cholesteryl 3-beta-D-galactoside + N-dodecanoylsphing-4-enine [RHEA:70255]
  beta-D-glucosyl-N-(9Z-octadecenoyl)-sphing-4E-enine + cholesterol = N-(9Z-octadecenoyl)-sphing-4-enine + cholesteryl 3-beta-D-glucoside [RHEA:58324]
  a beta-D-galactosyl-(1<->1')-N-acylsphing-4-enine + cholesterol = cholesteryl 3-beta-D-galactoside + an N-acylsphing-4-enine [RHEA:70235]
  a beta-D-xylosyl-(1<->1')-N-acylsphing-4-enine + cholesterol = cholesteryl 3-beta-D-xyloside + an N-acylsphing-4-enine [RHEA:70239]
  beta-D-glucosyl-N-dodecanoylsphing-4-enine + cholesterol = N-dodecanoylsphing-4-enine + cholesteryl 3-beta-D-glucoside [RHEA:70307]
  beta-D-xylosyl-(1<->1')-N-(9Z-octadecenoyl)-sphing-4-enine + cholesterol = cholesteryl 3-beta-D-xyloside + N-(9Z-octadecenoyl)-sphing-4-enine [RHEA:70251]
  beta-D-glucosyl-(1<->1)-N-octadecanoylsphing-4-enine + cholesterol = cholesteryl 3-beta-D-glucoside + N-octadecanoylsphing-4-enine [RHEA:70311]
  beta-D-glucosyl-N-octanoylsphing-4E-enine + cholesterol = N-octanoylsphing-4-enine + cholesteryl 3-beta-D-glucoside [RHEA:70303]
  beta-D-glucosyl-(1<->1')-N-(15Z-tetracosenoyl)-sphing-4-enine + cholesterol = N-(15Z-tetracosenoyl)-sphing-4-enine + cholesteryl 3-beta-D-glucoside [RHEA:70315]
Member: glucosylceramidase (EC 3.2.1.45); galactosylceramidase (EC 3.2.1.46). Genes: LOC107598447 (A0A672NBW9)
  a beta-D-glucosyl-(1<->1')-N-acylsphing-4-enine + H2O = an N-acylsphing-4-enine + D-glucose [RHEA:13269]
  a beta-D-glucosyl-(1<->1')-N-acylsphing-4-enine + cholesterol = cholesteryl 3-beta-D-glucoside + an N-acylsphing-4-enine [RHEA:58264]
  cholesteryl 3-beta-D-glucoside + H2O = cholesterol + D-glucose [RHEA:11956]
  1-(beta-D-galactosyl)-N-dodecanoylsphing-4-enine + cholesterol = cholesteryl 3-beta-D-galactoside + N-dodecanoylsphing-4-enine [RHEA:70255]
  a beta-D-galactosyl-(1<->1')-N-acylsphing-4-enine + cholesterol = cholesteryl 3-beta-D-galactoside + an N-acylsphing-4-enine [RHEA:70235]
  a beta-D-galactosyl-(1<->1')-N-acylsphing-4-enine + H2O = D-galactose + an N-acylsphing-4-enine [RHEA:14297]
  beta-D-glucosyl-N-(9Z-octadecenoyl)-sphing-4E-enine + cholesterol = N-(9Z-octadecenoyl)-sphing-4-enine + cholesteryl 3-beta-D-glucoside [RHEA:58324]
  beta-D-glucosyl-N-octanoylsphing-4E-enine + cholesterol = N-octanoylsphing-4-enine + cholesteryl 3-beta-D-glucoside [RHEA:70303]
  beta-D-glucosyl-(1<->1')-N-(15Z-tetracosenoyl)-sphing-4-enine + cholesterol = N-(15Z-tetracosenoyl)-sphing-4-enine + cholesteryl 3-beta-D-glucoside [RHEA:70315]
  beta-D-glucosyl-N-dodecanoylsphing-4-enine + cholesterol = N-dodecanoylsphing-4-enine + cholesteryl 3-beta-D-glucoside [RHEA:70307]
  beta-D-xylosyl-(1<->1')-N-(9Z-octadecenoyl)-sphing-4-enine + cholesterol = cholesteryl 3-beta-D-xyloside + N-(9Z-octadecenoyl)-sphing-4-enine [RHEA:70251]
  a beta-D-xylosyl-(1<->1')-N-acylsphing-4-enine + cholesterol = cholesteryl 3-beta-D-xyloside + an N-acylsphing-4-enine [RHEA:70239]
  beta-D-glucosyl-(1<->1)-N-octadecanoylsphing-4-enine + cholesterol = cholesteryl 3-beta-D-glucoside + N-octadecanoylsphing-4-enine [RHEA:70311]
Member: glucosylceramidase (EC 3.2.1.45); galactosylceramidase (EC 3.2.1.46). Genes: LOC107596705 (A0A672LM93)
  a beta-D-glucosyl-(1<->1')-N-acylsphing-4-enine + H2O = an N-acylsphing-4-enine + D-glucose [RHEA:13269]
  a beta-D-glucosyl-(1<->1')-N-acylsphing-4-enine + cholesterol = cholesteryl 3-beta-D-glucoside + an N-acylsphing-4-enine [RHEA:58264]
  a beta-D-galactosyl-(1<->1')-N-acylsphing-4-enine + cholesterol = cholesteryl 3-beta-D-galactoside + an N-acylsphing-4-enine [RHEA:70235]
  beta-D-glucosyl-N-(9Z-octadecenoyl)-sphing-4E-enine + cholesterol = N-(9Z-octadecenoyl)-sphing-4-enine + cholesteryl 3-beta-D-glucoside [RHEA:58324]
  1-(beta-D-galactosyl)-N-dodecanoylsphing-4-enine + cholesterol = cholesteryl 3-beta-D-galactoside + N-dodecanoylsphing-4-enine [RHEA:70255]
  a beta-D-galactosyl-(1<->1')-N-acylsphing-4-enine + H2O = D-galactose + an N-acylsphing-4-enine [RHEA:14297]
  cholesteryl 3-beta-D-glucoside + H2O = cholesterol + D-glucose [RHEA:11956]
  beta-D-glucosyl-N-octanoylsphing-4E-enine + cholesterol = N-octanoylsphing-4-enine + cholesteryl 3-beta-D-glucoside [RHEA:70303]
  beta-D-glucosyl-(1<->1')-N-(15Z-tetracosenoyl)-sphing-4-enine + cholesterol = N-(15Z-tetracosenoyl)-sphing-4-enine + cholesteryl 3-beta-D-glucoside [RHEA:70315]
  beta-D-glucosyl-N-dodecanoylsphing-4-enine + cholesterol = N-dodecanoylsphing-4-enine + cholesteryl 3-beta-D-glucoside [RHEA:70307]
  beta-D-xylosyl-(1<->1')-N-(9Z-octadecenoyl)-sphing-4-enine + cholesterol = cholesteryl 3-beta-D-xyloside + N-(9Z-octadecenoyl)-sphing-4-enine [RHEA:70251]
  a beta-D-xylosyl-(1<->1')-N-acylsphing-4-enine + cholesterol = cholesteryl 3-beta-D-xyloside + an N-acylsphing-4-enine [RHEA:70239]
  beta-D-glucosyl-(1<->1)-N-octadecanoylsphing-4-enine + cholesterol = cholesteryl 3-beta-D-glucoside + N-octadecanoylsphing-4-enine [RHEA:70311]
Member: galactosylceramidase (EC 3.2.1.46); glucosylceramidase (EC 3.2.1.45). Genes: LOC107596705 (A0A672LE57)
  a beta-D-galactosyl-(1<->1')-N-acylsphing-4-enine + H2O = D-galactose + an N-acylsphing-4-enine [RHEA:14297]
  cholesteryl 3-beta-D-glucoside + H2O = cholesterol + D-glucose [RHEA:11956]
  1-(beta-D-galactosyl)-N-dodecanoylsphing-4-enine + cholesterol = cholesteryl 3-beta-D-galactoside + N-dodecanoylsphing-4-enine [RHEA:70255]
  a beta-D-galactosyl-(1<->1')-N-acylsphing-4-enine + cholesterol = cholesteryl 3-beta-D-galactoside + an N-acylsphing-4-enine [RHEA:70235]
  a beta-D-glucosyl-(1<->1')-N-acylsphing-4-enine + cholesterol = cholesteryl 3-beta-D-glucoside + an N-acylsphing-4-enine [RHEA:58264]
  a beta-D-glucosyl-(1<->1')-N-acylsphing-4-enine + H2O = an N-acylsphing-4-enine + D-glucose [RHEA:13269]
  beta-D-glucosyl-N-(9Z-octadecenoyl)-sphing-4E-enine + cholesterol = N-(9Z-octadecenoyl)-sphing-4-enine + cholesteryl 3-beta-D-glucoside [RHEA:58324]
  a beta-D-xylosyl-(1<->1')-N-acylsphing-4-enine + cholesterol = cholesteryl 3-beta-D-xyloside + an N-acylsphing-4-enine [RHEA:70239]
  beta-D-glucosyl-N-octanoylsphing-4E-enine + cholesterol = N-octanoylsphing-4-enine + cholesteryl 3-beta-D-glucoside [RHEA:70303]
  beta-D-glucosyl-(1<->1')-N-(15Z-tetracosenoyl)-sphing-4-enine + cholesterol = N-(15Z-tetracosenoyl)-sphing-4-enine + cholesteryl 3-beta-D-glucoside [RHEA:70315]
  beta-D-glucosyl-(1<->1)-N-octadecanoylsphing-4-enine + cholesterol = cholesteryl 3-beta-D-glucoside + N-octadecanoylsphing-4-enine [RHEA:70311]
  beta-D-glucosyl-N-dodecanoylsphing-4-enine + cholesterol = N-dodecanoylsphing-4-enine + cholesteryl 3-beta-D-glucoside [RHEA:70307]
  beta-D-xylosyl-(1<->1')-N-(9Z-octadecenoyl)-sphing-4-enine + cholesterol = cholesteryl 3-beta-D-xyloside + N-(9Z-octadecenoyl)-sphing-4-enine [RHEA:70251]
Member. Genes: LOC107571960 (A0A672NGU0), star2 (A0A672PC17), LOC107595203 (A0A672PQ96), star (A0A672T0W1)
  cholesterol(in) = cholesterol(out) [RHEA:39747]
Member: adrenodoxin-NADP(+) reductase (EC 1.18.1.6). Genes: fdxr (A0A672K5L8)
  2 reduced [adrenodoxin] + NADP(+) + H(+) = 2 oxidized [adrenodoxin] + NADPH [RHEA:42312]
Member: galactosylceramidase (EC 3.2.1.46); glucosylceramidase (EC 3.2.1.45). Genes: LOC107596705 (A0A672LJZ9)
  a beta-D-glucosyl-(1<->1')-N-acylsphing-4-enine + cholesterol = cholesteryl 3-beta-D-glucoside + an N-acylsphing-4-enine [RHEA:58264]
  a beta-D-galactosyl-(1<->1')-N-acylsphing-4-enine + H2O = D-galactose + an N-acylsphing-4-enine [RHEA:14297]
  beta-D-glucosyl-N-(9Z-octadecenoyl)-sphing-4E-enine + cholesterol = N-(9Z-octadecenoyl)-sphing-4-enine + cholesteryl 3-beta-D-glucoside [RHEA:58324]
  cholesteryl 3-beta-D-glucoside + H2O = cholesterol + D-glucose [RHEA:11956]
  a beta-D-glucosyl-(1<->1')-N-acylsphing-4-enine + H2O = an N-acylsphing-4-enine + D-glucose [RHEA:13269]
  a beta-D-galactosyl-(1<->1')-N-acylsphing-4-enine + cholesterol = cholesteryl 3-beta-D-galactoside + an N-acylsphing-4-enine [RHEA:70235]
  1-(beta-D-galactosyl)-N-dodecanoylsphing-4-enine + cholesterol = cholesteryl 3-beta-D-galactoside + N-dodecanoylsphing-4-enine [RHEA:70255]
  beta-D-glucosyl-N-dodecanoylsphing-4-enine + cholesterol = N-dodecanoylsphing-4-enine + cholesteryl 3-beta-D-glucoside [RHEA:70307]
  beta-D-glucosyl-N-octanoylsphing-4E-enine + cholesterol = N-octanoylsphing-4-enine + cholesteryl 3-beta-D-glucoside [RHEA:70303]
  beta-D-glucosyl-(1<->1')-N-(15Z-tetracosenoyl)-sphing-4-enine + cholesterol = N-(15Z-tetracosenoyl)-sphing-4-enine + cholesteryl 3-beta-D-glucoside [RHEA:70315]
  beta-D-glucosyl-(1<->1)-N-octadecanoylsphing-4-enine + cholesterol = cholesteryl 3-beta-D-glucoside + N-octadecanoylsphing-4-enine [RHEA:70311]
  beta-D-xylosyl-(1<->1')-N-(9Z-octadecenoyl)-sphing-4-enine + cholesterol = cholesteryl 3-beta-D-xyloside + N-(9Z-octadecenoyl)-sphing-4-enine [RHEA:70251]
  a beta-D-xylosyl-(1<->1')-N-acylsphing-4-enine + cholesterol = cholesteryl 3-beta-D-xyloside + an N-acylsphing-4-enine [RHEA:70239]
Member: galactosylceramidase (EC 3.2.1.46); glucosylceramidase (EC 3.2.1.45). Genes: LOC107596705 (A0A672LM99)
  beta-D-glucosyl-N-(9Z-octadecenoyl)-sphing-4E-enine + cholesterol = N-(9Z-octadecenoyl)-sphing-4-enine + cholesteryl 3-beta-D-glucoside [RHEA:58324]
  a beta-D-galactosyl-(1<->1')-N-acylsphing-4-enine + cholesterol = cholesteryl 3-beta-D-galactoside + an N-acylsphing-4-enine [RHEA:70235]
  1-(beta-D-galactosyl)-N-dodecanoylsphing-4-enine + cholesterol = cholesteryl 3-beta-D-galactoside + N-dodecanoylsphing-4-enine [RHEA:70255]
  a beta-D-galactosyl-(1<->1')-N-acylsphing-4-enine + H2O = D-galactose + an N-acylsphing-4-enine [RHEA:14297]
  a beta-D-glucosyl-(1<->1')-N-acylsphing-4-enine + cholesterol = cholesteryl 3-beta-D-glucoside + an N-acylsphing-4-enine [RHEA:58264]
  cholesteryl 3-beta-D-glucoside + H2O = cholesterol + D-glucose [RHEA:11956]
  a beta-D-glucosyl-(1<->1')-N-acylsphing-4-enine + H2O = an N-acylsphing-4-enine + D-glucose [RHEA:13269]
  beta-D-xylosyl-(1<->1')-N-(9Z-octadecenoyl)-sphing-4-enine + cholesterol = cholesteryl 3-beta-D-xyloside + N-(9Z-octadecenoyl)-sphing-4-enine [RHEA:70251]
  a beta-D-xylosyl-(1<->1')-N-acylsphing-4-enine + cholesterol = cholesteryl 3-beta-D-xyloside + an N-acylsphing-4-enine [RHEA:70239]
  beta-D-glucosyl-N-octanoylsphing-4E-enine + cholesterol = N-octanoylsphing-4-enine + cholesteryl 3-beta-D-glucoside [RHEA:70303]
  beta-D-glucosyl-(1<->1')-N-(15Z-tetracosenoyl)-sphing-4-enine + cholesterol = N-(15Z-tetracosenoyl)-sphing-4-enine + cholesteryl 3-beta-D-glucoside [RHEA:70315]
  beta-D-glucosyl-(1<->1)-N-octadecanoylsphing-4-enine + cholesterol = cholesteryl 3-beta-D-glucoside + N-octadecanoylsphing-4-enine [RHEA:70311]
  beta-D-glucosyl-N-dodecanoylsphing-4-enine + cholesterol = N-dodecanoylsphing-4-enine + cholesteryl 3-beta-D-glucoside [RHEA:70307]
Member: galactosylceramidase (EC 3.2.1.46); glucosylceramidase (EC 3.2.1.45). Genes: LOC107596705 (A0A672LJC7)
  1-(beta-D-galactosyl)-N-dodecanoylsphing-4-enine + cholesterol = cholesteryl 3-beta-D-galactoside + N-dodecanoylsphing-4-enine [RHEA:70255]
  cholesteryl 3-beta-D-glucoside + H2O = cholesterol + D-glucose [RHEA:11956]
  a beta-D-galactosyl-(1<->1')-N-acylsphing-4-enine + H2O = D-galactose + an N-acylsphing-4-enine [RHEA:14297]
  a beta-D-glucosyl-(1<->1')-N-acylsphing-4-enine + H2O = an N-acylsphing-4-enine + D-glucose [RHEA:13269]
  a beta-D-glucosyl-(1<->1')-N-acylsphing-4-enine + cholesterol = cholesteryl 3-beta-D-glucoside + an N-acylsphing-4-enine [RHEA:58264]
  beta-D-glucosyl-N-(9Z-octadecenoyl)-sphing-4E-enine + cholesterol = N-(9Z-octadecenoyl)-sphing-4-enine + cholesteryl 3-beta-D-glucoside [RHEA:58324]
  a beta-D-galactosyl-(1<->1')-N-acylsphing-4-enine + cholesterol = cholesteryl 3-beta-D-galactoside + an N-acylsphing-4-enine [RHEA:70235]
  beta-D-xylosyl-(1<->1')-N-(9Z-octadecenoyl)-sphing-4-enine + cholesterol = cholesteryl 3-beta-D-xyloside + N-(9Z-octadecenoyl)-sphing-4-enine [RHEA:70251]
  beta-D-glucosyl-N-dodecanoylsphing-4-enine + cholesterol = N-dodecanoylsphing-4-enine + cholesteryl 3-beta-D-glucoside [RHEA:70307]
  a beta-D-xylosyl-(1<->1')-N-acylsphing-4-enine + cholesterol = cholesteryl 3-beta-D-xyloside + an N-acylsphing-4-enine [RHEA:70239]
  beta-D-glucosyl-(1<->1)-N-octadecanoylsphing-4-enine + cholesterol = cholesteryl 3-beta-D-glucoside + N-octadecanoylsphing-4-enine [RHEA:70311]
  beta-D-glucosyl-N-octanoylsphing-4E-enine + cholesterol = N-octanoylsphing-4-enine + cholesteryl 3-beta-D-glucoside [RHEA:70303]
  beta-D-glucosyl-(1<->1')-N-(15Z-tetracosenoyl)-sphing-4-enine + cholesterol = N-(15Z-tetracosenoyl)-sphing-4-enine + cholesteryl 3-beta-D-glucoside [RHEA:70315]
